A KEGG organism pathway
Organism: Photobacterium profundum (Prokaryotes > Bacteria > other Gammaproteobacteria > Photobacterium)
Derived from the reference map by orthology, which does not show that the pathway is active here.

Interactions and regulation (reference wiring, genes placed by orthology):
Y1487/CV3709 activates Y1488 by phosphorylation.
Y1488 activates the complex of PLU1392 + SF1105/Y1767/CV0979, PTS18CBA/T2190, PLU1392, the complex of S4512 + PLU1392, the complex of BA5448 group (BA5448, PTS3C, TTE0601, PLU2755) + CELA/PTS-EIIB + STY1799/BA5447, C4416, the complex of S3383/ECS4011 + Z4487/PLU0837 + PLU0836/AGAC + Z4488/AGAF, Z4488/AGAF and the complex of VCA0246 + PTXA by phosphorylation.
The complex of PLU1392 + SF1105/Y1767/CV0979 is linked to D-Glucose 6-phosphate (relation type not given).
PTS18CBA/T2190 is linked to N-Acetyl-D-glucosamine 6-phosphate (relation type not given).
PLU1392 is linked to Maltose 6'-phosphate/D-Glucose 6-phosphate (relation type not given).
PLU1392 is linked to Arbutin 6-phosphate/Salicin 6-phosphate/6-Phospho-beta-D-glucosyl-(1,4)-D-glucose (relation type not given).
Z4488/AGAF is linked to D-Galactosamine 6-phosphate (relation type not given).
The complex of S3383/ECS4011 + Z4487/PLU0837 + PLU0836/AGAC + Z4488/AGAF is linked to N-Acetyl-D-galactosamine 6-phosphate (relation type not given).
PLU1392 is linked to N-Acetylmuramic acid 6-phosphate (relation type not given).
The complex of S4512 + PLU1392 is linked to alpha,alpha'-Trehalose 6-phosphate (relation type not given).
C4416 is linked to D-Mannitol 1-phosphate (relation type not given).
The complex of VCA0246 + PTXA is linked to L-Ascorbate 6-phosphate (relation type not given).
The complex of BA5448 group + CELA/PTS-EIIB + STY1799/BA5447 is linked to N,N'-Diacetylchitobiose 6'-phosphate/6-Phospho-beta-D-glucosyl-(1,4)-D-glucose (relation type not given).
Y1487/CV3709 activates FRUB/Y1488/PBPRB0217 [fruB] by phosphorylation.
FRUB/Y1488/PBPRB0217 [fruB] activates SF2252/SAV2641 by phosphorylation.
D-Glucose is linked to the complex of PLU1392 + SF1105/Y1767/CV0979 (relation type not given).
Y2886 is linked to beta-D-Fructose 1,6-bisphosphate (relation type not given).
N-Acetyl-D-glucosamine is linked to PTS18CBA/T2190 (relation type not given).
Maltose/D-Glucose is linked to PLU1392 (relation type not given).
PTSP activates PLU4045 by phosphorylation.
PLU4045 activates C3964/PBPRA2718 [ptsN] by phosphorylation.
Arbutin/Salicin/Cellobiose is linked to PLU1392 (relation type not given).
N-Acetyl-D-galactosamine is linked to the complex of S3383/ECS4011 + Z4487/PLU0837 + PLU0836/AGAC + Z4488/AGAF (relation type not given).
D-Galactosamine is linked to Z4488/AGAF (relation type not given).
Nitrogen is linked to C3964/PBPRA2718 [ptsN] (relation type not given).
alpha,alpha-Trehalose is linked to the complex of S4512 + PLU1392 (relation type not given).
N-Acetylmuramate is linked to PLU1392 (relation type not given).
Mannitol is linked to C4416 (relation type not given).
Ascorbate is linked to the complex of VCA0246 + PTXA (relation type not given).
Cellobiose/Chitobiose is linked to the complex of BA5448 group + CELA/PTS-EIIB + STY1799/BA5447 (relation type not given).

Genes:
Y1487 (PBPRA0862): Putative phosphoenolpyruvate-proteinphosphotransferase [K08483; EC 2.7.3.9]
CV3709 (PBPRA2022): Hypothetical protein [K08483; EC 2.7.3.9]
Y1488 (PBPRA0863): putative phosphocarrier protein HPr [K02784]
PLU1392 (PBPRA0861): putative PTS system, glucose-specific IIAcomponent [K02777; EC 2.7.1.-]
SF1105 (PBPRA1203): Putative PTS system, glucose-specific IIBC [K02779; EC 2.7.1.199]
Y1767 (PBPRA1760): putative PTS system, glucose-specific IIBCcomponent [K02779; EC 2.7.1.199]
CV0979 (PBPRB1584): putative PTS system, glucose-specific IIBC component [K02779; EC 2.7.1.199]
PTS18CBA (PBPRA1032): putative PTS permease for N-acetylglucosamine and glucose [K02804; EC 2.7.1.193]
T2190 (PBPRB0263): putative phosphotransferase system IIC components, N-acetylglucosamine-specific IIABC component [K02804; EC 2.7.1.193]
S4512 (PBPRA1224): putative PTS system, trehalose-specific IIBCcomponent [K02819; EC 2.7.1.201]
C4416 (PBPRB0363): putative mannitol-specific IIABC component, PTS system [K02800; EC 2.7.1.197]
STY1799 (PBPRA2778): putative PTS system, cellobiose-specific IIAcomponent [K02759; EC 2.7.1.196, 2.7.1.205]
BA5447 (PBPRB2005): putative PTS system, cellobiose-specific IIA component [K02759; EC 2.7.1.196, 2.7.1.205]
PTS-EIIB (PBPRA2052): hypothetical PTS system, cellobiose-specific IIB component [K02760; EC 2.7.1.196, 2.7.1.205]
CELA (PBPRA2776): putative PTS system, cellobiose-specific IIBcomponent [K02760; EC 2.7.1.196, 2.7.1.205]
CELA (PBPRB2008): hypothetical cellobiose-specific IIB component, PTS system [K02760; EC 2.7.1.196, 2.7.1.205]
BA5448 (PBPRA0496): putative Phosphotransferase system cellobiose-specific component IIC [K02761]
PTS3C (PBPRA2777): hypothetical phosphotransferase systemcellobiose-specific component IIC [K02761]
TTE0601 (PBPRB2007): putative phosphotransferase system cellobiose-specific component IIC [K02761]
PLU2755 (PBPRB2009): hypothetical phosphotransferase systemcellobiose-specific component IIC [K02761]
Z4488 (PBPRB0146): putative PTS permease protein [K02744; EC 2.7.1.-]
AGAF (PBPRB1041): Putative phosphotransferase system enzyme subunit, mannose/fructose-specific component IIA [K02744; EC 2.7.1.-]
S3383 (PBPRB0143): putative PTS transport protein, component 2 [K02745; EC 2.7.1.-]
ECS4011 (PBPRB1038): putative N-acetylgalactosamine-specific IIB component [K02745; EC 2.7.1.-]
PLU0836 (PBPRB0144): putative permease protein [K02746]
AGAC (PBPRB1039): putative N-acetylgalactosamine-specific IID component, PTS system [K02746]
Z4487 (PBPRB0145): putative PTS permease protein [K02747]
PLU0837 (PBPRB1040): putative N-acetylgalactosamine-specific IID component, PTS system [K02747]
PTXA (PBPRB0274): putative phosphotransferase systemmannitol/fructose-specific IIA domain [K02821; EC 2.7.1.194]
VCA0246 (PBPRB0273): putative SgaT protein [K02822, K03475; EC 2.7.1.194]
FRUB (PBPRA1573): Putative PTS system, fructose-specific IIA/FPR component [K11183; EC 2.7.1.202]
PBPRB0217: hypothetical phosphoenolpyruvate-protein phosphotransferase [K23993; EC 2.7.3.9, 2.7.1.202]
SF2252 (PBPRA1575): PTS system, fructose-specific IIBC component [K02770; EC 2.7.1.202]
SAV2641 (PBPRA2719): putative phosphotransferase system fructose-specific component IIB [K02769; EC 2.7.1.202]
Y2886 (PBPRA1574): Putative 1-phosphofructokinase [K00882; EC 2.7.1.56]
PTSP (PBPRA0578): hypothetical phosphoenolpyruvate-protein phosphotransferase [K08484; EC 2.7.3.9]
PLU4045 (PBPRA3259): putative phosphocarrier protein NPr [K08485]
PBPRA2718: hypothetical protein [K02806; EC 2.7.1.-]
C3964 (PBPRA3257): putative nitrogen regulatory IIA protein PtsN [K02806; EC 2.7.1.-]

The pathway described above: Phosphotransferase system (PTS) - Photobacterium profundum
KEGG pathway ppr02060
Class: Environmental Information Processing > Membrane transport
